Organism: Pandion haliaetus. Proteins placed by automatic annotation (unreviewed entries).

Member: carnitine O-palmitoyltransferase (EC 2.3.1.21); carnitine O-octanoyltransferase (EC 2.3.1.137). Genes: Cpt2 (PANHAL_R09155, A0A7L2WLW6)
  (R)-carnitine + hexadecanoyl-CoA = O-hexadecanoyl-(R)-carnitine + CoA [RHEA:12661]
  octanoyl-CoA + (R)-carnitine = O-octanoyl-(R)-carnitine + CoA [RHEA:17177]
  4,8-dimethylnonanoyl-CoA + (R)-carnitine = O-4,8-dimethylnonanoyl-(R)-carnitine + CoA [RHEA:44860]
  (5Z)-tetradecenoyl-CoA + (R)-carnitine = O-(5Z)-tetradecenoyl-(R)-carnitine + CoA [RHEA:44852]
  dodecanoyl-CoA + (R)-carnitine = O-dodecanoyl-R-carnitine + CoA [RHEA:40279]
  (R)-carnitine + (9Z)-octadecenoyl-CoA = O-(9Z)-octadecenoyl-(R)-carnitine + CoA [RHEA:44856]
  tetradecanoyl-CoA + (R)-carnitine = O-tetradecanoyl-(R)-carnitine + CoA [RHEA:44832]
  eicosanoyl-CoA + (R)-carnitine = O-eicosanoyl-(R)-carnitine + CoA [RHEA:44844]
  decanoyl-CoA + (R)-carnitine = O-decanoyl-(R)-carnitine + CoA [RHEA:44828]
  (R)-carnitine + octadecanoyl-CoA = O-octadecanoyl-(R)-carnitine + CoA [RHEA:44840]
  (9Z)-tetradecenoyl-CoA + (R)-carnitine = O-(9Z)-tetradecenoyl-(R)-carnitine + CoA [RHEA:44848]
Member: enoyl-CoA hydratase (EC 4.2.1.17); long-chain-3-hydroxyacyl-CoA dehydrogenase (EC 1.1.1.211). Genes: Hadha (PANHAL_R01200, A0A7L2WFE3)
  a (3S)-3-hydroxyacyl-CoA = a (2E)-enoyl-CoA + H2O [RHEA:16105]
  a 4-saturated-(3S)-3-hydroxyacyl-CoA = a (3E)-enoyl-CoA + H2O [RHEA:20724]
  (3S)-hydroxyhexadecanoyl-CoA + NAD(+) = 3-oxohexadecanoyl-CoA + NADH + H(+) [RHEA:31159]
  (3S)-hydroxydecanoyl-CoA + NAD(+) = 3-oxodecanoyl-CoA + NADH + H(+) [RHEA:31187]
  (3S)-hydroxyhexadecanoyl-CoA = (2E)-hexadecenoyl-CoA + H2O [RHEA:31163]
  (3S)-hydroxyoctanoyl-CoA + NAD(+) = 3-oxooctanoyl-CoA + NADH + H(+) [RHEA:31195]
  (3S)-hydroxyoctanoyl-CoA = (2E)-octenoyl-CoA + H2O [RHEA:31199]
  (3S)-3-hydroxydodecanoyl-CoA = (2E)-dodecenoyl-CoA + H2O [RHEA:31075]
  (3S)-3-hydroxydodecanoyl-CoA + NAD(+) = 3-oxododecanoyl-CoA + NADH + H(+) [RHEA:31179]
  (3S)-hydroxytetradecanoyl-CoA + NAD(+) = 3-oxotetradecanoyl-CoA + NADH + H(+) [RHEA:31167]
  1'-[1,2-di-(9Z,12Z-octadecadienoyl)-sn-glycero-3-phospho]-3'-[1-(9Z,12Z-octadecadienoyl)-sn-glycero-3-phospho]-glycerol + (9Z)-octadecenoyl-CoA = 1'-[1,2-di-(9Z,12Z-octadecadienoyl)-sn-glycero-3-phospho]-3'-[1-(9Z,12Z-octadecadienoyl)-2-(9Z-octadecenoyl)-sn-glycero-3-phospho]-glycerol + CoA [RHEA:43676]
  1'-[1,2-di-(9Z,12Z-octadecadienoyl)-sn-glycero-3-phospho]-3'-[1-(9Z,12Z-octadecadienoyl)-sn-glycero-3-phospho]-glycerol + hexadecanoyl-CoA = 1'-[1,2-di-(9Z,12Z-octadecadienoyl)-sn-glycero-3-phospho]-3'-[1-(9Z,12Z-octadecadienoyl)-2-hexadecanoyl-sn-glycero-3-phospho]-glycerol + CoA [RHEA:43680]
  a long-chain (3S)-3-hydroxy fatty acyl-CoA + NAD(+) = a long-chain 3-oxo-fatty acyl-CoA + NADH + H(+) [RHEA:52656]
  1'-[1,2-di-(9Z,12Z-octadecadienoyl)-sn-glycero-3-phospho]-3'-[1-(9Z,12Z-octadecadienoyl)-sn-glycero-3-phospho]-glycerol + (9Z,12Z)-octadecadienoyl-CoA = 1',3'-bis-[1,2-di-(9Z,12Z-octadecadienoyl)-sn-glycero-3-phospho]-glycerol + CoA [RHEA:43672]

Pathway: fatty acid beta-oxidation (lipid metabolism) in Pandion haliaetus.
